One subsystem of Aliivibrio_sp__A31_bc75__testmultiplegenomes_RAST_fbamodel_SEED_model (TheMEMOLab/SalmonMicrobialGenomeAtlas_SMGA), a genome-scale metabolic model of Aliivibrio sp.: 6 reactions and 7 genes.
The model file names no subsystems; reactions are grouped by the subsystem or pathway that their identifiers have in BiGG, VMH, KEGG or MetaCyc, so a group may be only a fragment of its pathway.

1. adenylyltransferase and sulfurtransferase MOCS3, EC 2.7.7.80
   PPi + Carboxyadenylated-MPT-synthases => ATP + MPT Synthases  (cytosol_0)
   Genes: Aliivibrio_sp._A31_bc75__testmultiplegenomes.RAST.CDS.99

2. thiocarboxylated molybdopterin synthase cyclic pyranopterin monophosphate sulfurtransferase, EC 2.8.1.12
   Molybdopterin + 2 MPT Synthases => H2O + 8-amino-2,12,12-trihydroxy-4,4a,5a,6,9,10,11,11a,12,12a-decahydro-[1,3,2]dioxaphosphinino[4',5':5,6]pyrano[3,2-g]pteridine 2-oxide + 2 Thiocarboxylated-MPT-synthases  (cytosol_0)
   Genes: Aliivibrio_sp._A31_bc75__testmultiplegenomes.RAST.CDS.919

3. rxn45996_c0, EC 4.6.1.17
   H2O + (8S)-3',8-cyclo-7,8-dihydroguanosine 5'-triphosphate <=> PPi + 8-amino-2,12,12-trihydroxy-4,4a,5a,6,9,10,11,11a,12,12a-decahydro-[1,3,2]dioxaphosphinino[4',5':5,6]pyrano[3,2-g]pteridine 2-oxide  (cytosol_0)
   Genes: Aliivibrio_sp._A31_bc75__testmultiplegenomes.RAST.CDS.921

4. rxn45425_c0, EC 4.1.99.22
   S-Adenosyl-L-methionine + GTP + A(H2) <=> L-Methionine + H+ + 5'-Deoxyadenosine + an oxidized electron carrier + (8S)-3',8-cyclo-7,8-dihydroguanosine 5'-triphosphate  (cytosol_0)
   Genes: Aliivibrio_sp._A31_bc75__testmultiplegenomes.RAST.CDS.922

5. ATP:molybdopterin adenylyltransferase, EC 2.7.7.75
   ATP + Molybdopterin <=> PPi + 5'-O-{[({[(5aR,8R,9aR)-2-amino-4-oxo-6-sulfanyl-7-sulfido-3,5,5a,8,9a,10-hexahydro-4H-pyrano[3,2-g]pteridin-8-yl]methoxy}phosphinato)oxy]phosphinato}adenosine  (cytosol_0)
   Genes: Aliivibrio_sp._A31_bc75__testmultiplegenomes.RAST.CDS.3583

6. adenylyl molybdopterin molybdate molybdate transferase AMP forming, EC 2.10.1.1
   H+ + Molybdate + 5'-O-{[({[(5aR,8R,9aR)-2-amino-4-oxo-6-sulfanyl-7-sulfido-3,5,5a,8,9a,10-hexahydro-4H-pyrano[3,2-g]pteridin-8-yl]methoxy}phosphinato)oxy]phosphinato}adenosine => H2O + AMP + Mo-molybdopterin  (cytosol_0)
   Genes: Aliivibrio_sp._A31_bc75__testmultiplegenomes.RAST.CDS.100 or Aliivibrio_sp._A31_bc75__testmultiplegenomes.RAST.CDS.387

Subsystem: molybdenum cofactor biosynthesis